Amino acids and related molecules in Acinetobacter soli GFJ2
Subsystem of EMBL GEMs Acinetobacter soli GFJ2, a genome-scale metabolic model of Acinetobacter soli GFJ2. It holds 3 reactions and 1 gene.
The model file names no subsystems; reactions are grouped by the subsystem or pathway that their identifiers have in BiGG, VMH, KEGG or MetaCyc, so a group may be only a fragment of its pathway.

reaction | equation | compartment | EC | gene rule | PMID
5 deoxyribos 5 ylhomocysteinase | H2O + S-Ribosyl-L-homocysteine -> L-Homocysteine + D-Ribose | cytosol | 4.4.1.21 | - | -
L methionine S oxide reductase  trdrd | Reduced thioredoxin + L Methionine S oxide -> H2O + L-Methionine + Oxidized thioredoxin | cytosol | 1.8.4.13, 1.8.4.14 | msrA | -
L methionine S oxide reductase  H2O2 | Hydrogen peroxide + L-Methionine -> H2O + L Methionine S oxide | cytosol | - | msrA | -